L-leucine biosynthesis in Actinosynnema pretiosum

Class: Amino-acid biosynthesis. Proteins placed by automatic annotation (unreviewed entries).

Sub-pathway: L-leucine from 3-methyl-2-oxobutanoate
Step 1 of 4: 2-isopropylmalate synthase (EC 2.3.3.13). Genes: leuA (CNX65_00995, A0A290YZ56)
  3-methyl-2-oxobutanoate + acetyl-CoA + H2O = (2S)-2-isopropylmalate + CoA + H(+) [RHEA:21524]
Step 2 of 4: 3-isopropylmalate dehydratase (EC 4.2.1.33). Genes: leuC (CNX65_29535, A0A290ZD02), leuD (CNX65_29530, A0A290ZD62)
  (2R,3S)-3-isopropylmalate = (2S)-2-isopropylmalate [RHEA:32287]
Step 3 of 4: 3-isopropylmalate dehydrogenase (EC 1.1.1.85). Genes: leuB (CNX65_29590, A0A290ZD58)
  (2R,3S)-3-isopropylmalate + NAD(+) = 4-methyl-2-oxopentanoate + CO2 + NADH [RHEA:32271]
Step 4 of 4: branched-chain-amino-acid transaminase (EC 2.6.1.42). Genes: CNX65_06715 (A0A290Z1Z2)
  L-leucine + 2-oxoglutarate = 4-methyl-2-oxopentanoate + L-glutamate [RHEA:18321]
  L-valine + 2-oxoglutarate = 3-methyl-2-oxobutanoate + L-glutamate [RHEA:24813]
  L-isoleucine + 2-oxoglutarate = (S)-3-methyl-2-oxopentanoate + L-glutamate [RHEA:24801]
